# DNA replication - Pelagerythrobacter marinus
KEGG pathway pmas03030
Organism: Pelagerythrobacter marinus (Prokaryotes > Bacteria > Alphaproteobacteria > Pelagerythrobacter)
Derived from the reference map by orthology, which does not show that the pathway is active here.
Only part of this genome's gene assignments is listed here.
Class: Genetic Information Processing > Replication and repair

A complex network of interacting proteins and enzymes is required for DNA replication. Generally, DNA replication follows a multistep enzymatic pathway. At the DNA replication fork, a DNA helicase (DnaB or MCM complex) precedes the DNA synthetic machinery and unwinds the duplex parental DNA in cooperation with the SSB or RPA. On the leading strand, replication occurs continuously in a 5 to 3 direction, whereas on the lagging strand, DNA replication occurs discontinuously by synthesis and joining of short Okazaki fragments. In prokaryotes, the leading strand replication apparatus consists of a DNA polymerase (pol III core), a sliding clamp (beta), and a clamp loader (gamma delta complex). The DNA primase (DnaG) is needed to form RNA primers. Normally, during replication of the lagging-strand DNA template, an RNA primer is removed either by an RNase H or by the 5 to 3 exonuclease activity of DNA pol I, and the DNA ligase joins the Okazaki fragments. In eukaryotes, three DNA polymerases (alpha, delta, and epsilon) have been identified. DNA primase forms a permanent complex with DNA polymerase alpha. PCNA and RFC function as a clamp and a clamp loader. FEN 1 and RNase H1 remove the RNA from the Okazaki fragments and DNA ligase I joins the DNA.

## Genes
- ligA (NCF86_08570): NAD-dependent DNA ligase LigA [K01972; EC 6.5.1.2]
- NCF86_14820: replicative DNA helicase [K02314; EC 5.6.2.3]
- dnaG (NCF86_05105): DNA primase [K02316; EC 2.7.7.101]
- dnaG (NCF86_16050): DNA primase [K02316; EC 2.7.7.101]
- polA (NCF86_10985): DNA polymerase I [K02335; EC 2.7.7.7]
- dnaE (NCF86_07050): DNA polymerase III subunit alpha [K02337; EC 2.7.7.7]
- dnaN (NCF86_03225): DNA polymerase III subunit beta [K02338; EC 2.7.7.7]
- NCF86_09770: DNA polymerase III subunit chi [K02339; EC 2.7.7.7]
- NCF86_13350: DNA polymerase III subunit delta [K02340; EC 2.7.7.7]
- NCF86_05675: DNA polymerase III subunit [K02341; EC 2.7.7.7]
- dnaQ (NCF86_12935): DNA polymerase III subunit epsilon [K02342; EC 2.7.7.7]
- NCF86_06415: DNA polymerase III subunit gamma/tau [K02343; EC 2.7.7.7]
- rnhA (NCF86_02020): ribonuclease HI [K03469; EC 3.1.26.4]
- NCF86_03160: ribonuclease HII [K03470; EC 3.1.26.4]
